A KEGG organism pathway
Organism: Vulpes vulpes (red fox) (Eukaryotes > Animals > Mammals > Carnivora)
Genes are placed on KEGG's reference pathway by orthology. The organism may not use every step.

[Interactions and regulation (reference wiring, genes placed by orthology)]
  PRNP changes state to PRNP.
  PRNP binds NCAM2/NCAM1 and LAMC1.
  PRNP activates STIP1 and FYN.
  PRNP indirectly activates SOD1.
  PRNP indirectly inhibits BAX.
  STIP1 activates 3',5'-Cyclic AMP.
  3',5'-Cyclic AMP activates PRKACA/PRKACB.
  PRNP binds HSPA5.
  Calcium cation activates PPP3CA group (PPP3CA, PPP3CB, PPP3CC, PPP3R2, PPP3R1).
  PPP3CA group activates BAD by dephosphorylation.
  PRNP inhibits HSPA5.
  PRNP indirectly activates RYR1/RYR2/RYR3 and ITPR1/ITPR2/ITPR3.
  HSPA5 inhibits EIF2AK3.
  EIF2AK3 activates EIF2S1.
  EIF2S1 activates ATF4.
  ATF4 induces expression of DDIT3.
  112925944 [CASP12] activates CASP3.
  PRNP inhibits CACNA1B group (CACNA1B, CACNA1C, CACNA1D, CACNA1F, CACNA1S).
  PRNP inhibits the complex of PSMA6 group (PSMA6, PSMA2, PSMA4, PSMA8, PSMA7, PSMA5, PSMA1, PSMA3, PSMB6, PSMB7, PSMB3, PSMB2, PSMB5, PSMB1, PSMB4, 112919437 [PSMA1], 112923316 [PSMA1], 112916303 [PSMB2]) + PSMC2 group (PSMC2, PSMC1, PSMC4, PSMC6, PSMC3, PSMC5, PSMD2, PSMD1, PSMD3, PSMD9, PSMD12, PSMD11, PSMD6, PSMD7, PSMD13, PSMD4, PSMD14, PSMD8).
  APAF1 activates CASP9.
  CASP9 activates CASP3.
  CYCS/112916549 [CYC] activates CASP9.
  PRNP changes state to PRNP.
  PRNP changes state to PRNP.
  PRNP indirectly activates NOTCH1.
  PRNP activates CAV1/CAV2/CAV3.
  CAV1/CAV2/CAV3 activates FYN.
  FYN activates PIK3CD group (PIK3CD, PIK3CA, PIK3CB, PIK3R2, PIK3R3, PIK3R1).
  PIK3CD group activates PRKCD.
  PRKCD activates the complex of CYBB + CYBA + NCF1 + NCF2 + RAC1/RAC2 + NCF4.
  The complex of CYBB + CYBA + NCF1 + NCF2 + RAC1/RAC2 + NCF4 activates MAPK1/MAPK3.
  The complex of CYBB + CYBA + NCF1 + NCF2 + RAC1/RAC2 + NCF4 activates Hydrogen peroxide/Superoxide.
  MAPK1/MAPK3 activates CREB1 group (CREB1, ATF2, ATF4, CREB3L2, CREB3L4, CREB3L1, CREB3, CREB3L3, CREB5, ATF6B).
  CREB1 group induces expression of EGR1.
  EGR1 induces expression of CCL5.
  PRNP activates GSK3B and CSNK2A1/CSNK2A2/CSNK2B.
  CSNK2A1/CSNK2A2/CSNK2B inhibits KIF5B group (KIF5B, KIF5A, KIF5C, KLC4, KLC2, KLC1, KLC3) by phosphorylation.
  GSK3B inhibits KIF5B group by phosphorylation.

[Genes]
  SDHA (112935451): succinate dehydrogenase [ubiquinone] flavoprotein subunit, mitochondrial isoform X1 [K00234; EC 1.3.5.1]
  SDHB (112929796): succinate dehydrogenase [ubiquinone] iron-sulfur subunit, mitochondrial [K00235; EC 1.3.5.1]
  SDHC (112910067): succinate dehydrogenase cytochrome b560 subunit, mitochondrial isoform X1 [K00236]
  112925062: succinate dehydrogenase cytochrome b560 subunit, mitochondrial-like [K00236]
  SDHD (112925986): succinate dehydrogenase [ubiquinone] cytochrome b small subunit, mitochondrial isoform X1 [K00237]
  UQCRFS1 (112911861): cytochrome b-c1 complex subunit Rieske, mitochondrial [K00411; EC 7.1.1.8]
  CYTB (4355756): cytochrome b [K00412]
  CYC1 (112911146): cytochrome c1, heme protein, mitochondrial [K00413]
  UQCRC1 (112912006): cytochrome b-c1 complex subunit 1, mitochondrial isoform X1 [K00414]
  UQCRC2 (112908289): cytochrome b-c1 complex subunit 2, mitochondrial [K00415]
  UQCRH (112914767): cytochrome b-c1 complex subunit 6, mitochondrial isoform X1 [K00416]
  UQCRB (112931295): cytochrome b-c1 complex subunit 7 [K00417]
  UQCRQ (112917073): cytochrome b-c1 complex subunit 8 [K00418]
  UQCR10 (112909861): cytochrome b-c1 complex subunit 9 [K00419]
  UQCR11 (112935582): cytochrome b-c1 complex subunit 10 [K00420]
  PIK3CD (112924665): phosphatidylinositol 4,5-bisphosphate 3-kinase catalytic subunit delta isoform [K00922; EC 2.7.1.153]
  PIK3CA (112926217): phosphatidylinositol 4,5-bisphosphate 3-kinase catalytic subunit alpha isoform [K00922; EC 2.7.1.153]
  PIK3CB (112934961): phosphatidylinositol 4,5-bisphosphate 3-kinase catalytic subunit beta isoform [K00922; EC 2.7.1.153]
  APAF1 (112930669): apoptotic protease-activating factor 1 isoform X1 [K02084]
  ATP8 (4355752): ATP synthase F0 subunit 8 [K02125]
  ATP6 (4355751): ATP synthase F0 subunit 6 [K02126]
  ATP5PB (112907195): ATP synthase F(0) complex subunit B1, mitochondrial [K02127]
  ATP5MC3 (112916561): ATP synthase F(0) complex subunit C3, mitochondrial [K02128]
  ATP5MC1 (112917836): ATP synthase F(0) complex subunit C1, mitochondrial [K02128]
  ATP5MC2 (112921187): ATP synthase F(0) complex subunit C2, mitochondrial [K02128]
  ATP5PF (112917673): ATP synthase-coupling factor 6, mitochondrial [K02131]
  112920787: ATP synthase-coupling factor 6, mitochondrial-like [K02131]
  112933484: ATP synthase-coupling factor 6, mitochondrial-like [K02131]
  ATP5F1A (112918846): ATP synthase subunit alpha, mitochondrial [K02132]
  ATP5F1B (112922371): ATP synthase subunit beta, mitochondrial [K02133; EC 7.1.2.2]
  112907088: ATP synthase subunit delta, mitochondrial-like [K02134]
  ATP5F1D (112935517): ATP synthase subunit delta, mitochondrial [K02134]
  ATP5F1E (112932252): ATP synthase subunit epsilon, mitochondrial [K02135]
  ATP5F1C (112933524): ATP synthase subunit gamma, mitochondrial isoform X1 [K02136]
  ATP5PO (112909275): ATP synthase subunit O, mitochondrial [K02137]
  112933281: ATP synthase subunit d, mitochondrial-like [K02138]
  BAD (112924315): bcl2-associated agonist of cell death [K02158]
  BAX (112931372): apoptosis regulator BAX isoform X1 [K02159]
  CASP3 (112934766): caspase-3 isoform X1 [K02187; EC 3.4.22.56]
  COX1 (4355753): cytochrome c oxidase subunit I [K02256; EC 7.1.1.9]
  COX2 (4355754): cytochrome c oxidase subunit II [K02261]
  COX3 (4355755): cytochrome c oxidase subunit III [K02262]
  COX4I2 (112909925): cytochrome c oxidase subunit 4 isoform 2, mitochondrial [K02263]
  COX4I1 (112924604): cytochrome c oxidase subunit 4 isoform 1, mitochondrial [K02263]
  112935489: cytochrome c oxidase subunit 4 isoform 1, mitochondrial [K02263]
  COX5A (112909475): cytochrome c oxidase subunit 5A, mitochondrial [K02264]
  COX5B (112915186): cytochrome c oxidase subunit 5B, mitochondrial isoform X1 [K02265]
  COX6A2 (112929276): cytochrome c oxidase subunit 6A2, mitochondrial isoform X1 [K02266]
  COX6A1 (112932900): cytochrome c oxidase subunit 6A1, mitochondrial [K02266]
  112934250: cytochrome c oxidase subunit 6A1, mitochondrial [K02266]
  112907642: cytochrome c oxidase subunit 6B1-like [K02267]
  COX6B2 (112909354): cytochrome c oxidase subunit 6B2 [K02267]
  112924081: cytochrome c oxidase subunit 6B1 [K02267]
  COX6B1 (112928325): cytochrome c oxidase subunit 6B1 [K02267]
  COX6C (112916951): cytochrome c oxidase subunit 6C [K02268]
  COX7A2L (112916609): cytochrome c oxidase subunit 7A-related protein, mitochondrial [K02270]
  COX7A2 (112926364): cytochrome c oxidase subunit 7A2, mitochondrial [K02270]
  COX7A1 (112928553): cytochrome c oxidase subunit 7A1, mitochondrial [K02270]
  COX7B (112909193): cytochrome c oxidase subunit 7B, mitochondrial [K02271]
  COX7B2 (112933364): cytochrome c oxidase subunit 7B2, mitochondrial [K02271]
  112915513: cytochrome c oxidase subunit 7C, mitochondrial [K02272]
  112917594: cytochrome c oxidase subunit 7C, mitochondrial [K02272]
  112931001: cytochrome c oxidase subunit 7C, mitochondrial-like [K02272]
  112911812: cytochrome c oxidase subunit 8A, mitochondrial-like [K02273]
  112923333: cytochrome c oxidase subunit 8A, mitochondrial-like [K02273]
  COX8A (112924328): cytochrome c oxidase subunit 8A, mitochondrial [K02273]
  NOTCH1 (112906921): neurogenic locus notch homolog protein 1 [K02599]
  PIK3R2 (112913170): phosphatidylinositol 3-kinase regulatory subunit beta [K02649]
  PIK3R3 (112914774): phosphatidylinositol 3-kinase regulatory subunit gamma isoform X1 [K02649]
  PIK3R1 (112935820): phosphatidylinositol 3-kinase regulatory subunit alpha isoform X1 [K02649]
  112919437: proteasome subunit alpha type-1-like [K02725; EC 3.4.25.1]
  112923316: proteasome subunit alpha type-1 [K02725; EC 3.4.25.1]
  PSMA1 (112927045): proteasome subunit alpha type-1 [K02725; EC 3.4.25.1]
  PSMA2 (112925815): proteasome subunit alpha type-2 [K02726; EC 3.4.25.1]
  PSMA3 (112921385): proteasome subunit alpha type-3 [K02727; EC 3.4.25.1]
  PSMA4 (112909882): proteasome subunit alpha type-4 [K02728; EC 3.4.25.1]
  PSMA5 (112918261): proteasome subunit alpha type-5 [K02729; EC 3.4.25.1]
  PSMA6 (112935344): proteasome subunit alpha type-6 isoform X1 [K02730; EC 3.4.25.1]
  PSMA8 (112925711): proteasome subunit alpha-type 8 [K02731; EC 3.4.25.1]
  PSMA7 (112932242): proteasome subunit alpha type-7 [K02731; EC 3.4.25.1]
  PSMB1 (112925212): proteasome subunit beta type-1 [K02732; EC 3.4.25.1]
  PSMB2 (112914688): proteasome subunit beta type-2 isoform X1 [K02734; EC 3.4.25.1]
  112916303: LOW QUALITY PROTEIN: proteasome subunit beta type-2-A-like [K02734; EC 3.4.25.1]
  PSMB3 (112917800): proteasome subunit beta type-3 [K02735; EC 3.4.25.1]
  PSMB4 (112907743): proteasome subunit beta type-4 [K02736; EC 3.4.25.1]
  PSMB5 (112926503): proteasome subunit beta type-5 [K02737; EC 3.4.25.1]
  PSMB6 (112924797): proteasome subunit beta type-6 isoform X1 [K02738; EC 3.4.25.1]
  PSMB7 (112927863): proteasome subunit beta type-7 [K02739; EC 3.4.25.1]
  PSMD2 (112926260): 26S proteasome non-ATPase regulatory subunit 2 [K03028]
  PSMD4 (112907759): 26S proteasome non-ATPase regulatory subunit 4 isoform X1 [K03029]
  PSMD14 (112916468): 26S proteasome non-ATPase regulatory subunit 14 [K03030]
  PSMD8 (112928418): 26S proteasome non-ATPase regulatory subunit 8 [K03031]
  PSMD1 (112925511): 26S proteasome non-ATPase regulatory subunit 1 [K03032]
  PSMD3 (112917774): 26S proteasome non-ATPase regulatory subunit 3 [K03033]
  PSMD12 (112920725): 26S proteasome non-ATPase regulatory subunit 12 isoform X1 [K03035]
  PSMD11 (112918007): 26S proteasome non-ATPase regulatory subunit 11 isoform X1 [K03036]
  PSMD6 (112909345): 26S proteasome non-ATPase regulatory subunit 6 [K03037]
  PSMD7 (112929480): 26S proteasome non-ATPase regulatory subunit 7 [K03038]
  PSMD13 (112914417): 26S proteasome non-ATPase regulatory subunit 13 [K03039]
  PSMC2 (112925380): 26S proteasome regulatory subunit 7 [K03061]
  PSMC1 (112907372): 26S proteasome regulatory subunit 4 [K03062]
  PSMC4 (112928382): 26S proteasome regulatory subunit 6B [K03063]
  PSMC6 (112921425): 26S proteasome regulatory subunit 10B isoform X1 [K03064]
  PSMC3 (112924065): 26S proteasome regulatory subunit 6A isoform X1 [K03065]
  PSMC5 (112920708): 26S proteasome regulatory subunit 8 isoform X1 [K03066]
  GSK3B (112913469): glycogen synthase kinase-3 beta isoform X1 [K03083; EC 2.7.11.26]
  CSNK2A1 (112909900): casein kinase II subunit alpha [K03097; EC 2.7.11.1]
  CSNK2A2 (112929663): casein kinase II subunit alpha' [K03097; EC 2.7.11.1]
  CSNK2B (112913601): casein kinase II subunit beta [K03115]
  TNF (112913803): tumor necrosis factor [K03156]
  EIF2S1 (112927184): eukaryotic translation initiation factor 2 subunit 1 [K03237]
  112913616: heat shock 70 kDa protein 1-like [K03283]
  112913617: heat shock 70 kDa protein 1 [K03283]
  112913732: heat shock 70 kDa protein 1-like [K03283]
  HSPA8 (112920302): heat shock cognate 71 kDa protein [K03283]
  112931963: heat shock cognate 71 kDa protein-like [K03283]
  ND1 (4355757): NADH dehydrogenase subunit 1 [K03878; EC 7.1.1.2]
  ND2 (4355758): NADH dehydrogenase subunit 2 [K03879; EC 7.1.1.2]
  ND3 (4355759): NADH dehydrogenase subunit 3 [K03880; EC 7.1.1.2]
  ND4 (4355760): NADH dehydrogenase subunit 4 [K03881; EC 7.1.1.2]
  ND4L (4355761): NADH dehydrogenase subunit 4L [K03882; EC 7.1.1.2]
  ND5 (4355762): NADH dehydrogenase subunit 5 [K03883; EC 7.1.1.2]
  ND6 (4355763): NADH dehydrogenase subunit 6 [K03884; EC 7.1.1.2]
  NDUFS1 (112922840): NADH-ubiquinone oxidoreductase 75 kDa subunit, mitochondrial [K03934; EC 7.1.1.2]
  NDUFS2 (112910060): NADH dehydrogenase [ubiquinone] iron-sulfur protein 2, mitochondrial [K03935; EC 7.1.1.2]
  NDUFS3 (112924059): NADH dehydrogenase [ubiquinone] iron-sulfur protein 3, mitochondrial [K03936; EC 7.1.1.2]
  NDUFS4 (112933775): NADH dehydrogenase [ubiquinone] iron-sulfur protein 4, mitochondrial [K03937]
  NDUFS5 (112914646): NADH dehydrogenase [ubiquinone] iron-sulfur protein 5 [K03938]
  NDUFS6 (112935439): NADH dehydrogenase [ubiquinone] iron-sulfur protein 6, mitochondrial [K03939]
  NDUFS7 (112935521): NADH dehydrogenase [ubiquinone] iron-sulfur protein 7, mitochondrial [K03940; EC 7.1.1.2]
  NDUFS8 (112924170): NADH dehydrogenase [ubiquinone] iron-sulfur protein 8, mitochondrial isoform X1 [K03941; EC 7.1.1.2]
  NDUFV1 (112924173): NADH dehydrogenase [ubiquinone] flavoprotein 1, mitochondrial [K03942; EC 7.1.1.2]
  NDUFV2 (112925281): NADH dehydrogenase [ubiquinone] flavoprotein 2, mitochondrial [K03943; EC 7.1.1.2]
  NDUFV3 (112908003): NADH dehydrogenase [ubiquinone] flavoprotein 3, mitochondrial isoform X1 [K03944]
  112921285: LOW QUALITY PROTEIN: protein AF-9-like [K03944]
  NDUFA1 (112910581): NADH dehydrogenase [ubiquinone] 1 alpha subcomplex subunit 1 [K03945]
  112930992: NADH dehydrogenase [ubiquinone] 1 alpha subcomplex subunit 1 [K03945]
  NDUFA2 (112934215): NADH dehydrogenase [ubiquinone] 1 alpha subcomplex subunit 2 [K03946]
  NDUFA3 (112909425): NADH dehydrogenase [ubiquinone] 1 alpha subcomplex subunit 3 [K03947]
  COXFA4L2 (112922356): NADH dehydrogenase [ubiquinone] 1 alpha subcomplex subunit 4-like 2 isoform X1 [K03948]
  COXFA4 (112923930): cytochrome c oxidase subunit NDUFA4 [K03948]
  112926594: cytochrome c oxidase subunit NDUFA4 [K03948]
  NDUFA5 (112935100): NADH dehydrogenase [ubiquinone] 1 alpha subcomplex subunit 5 [K03949]
  112935298: NADH dehydrogenase [ubiquinone] 1 alpha subcomplex subunit 5-like [K03949]
  NDUFA6 (112933985): NADH dehydrogenase [ubiquinone] 1 alpha subcomplex subunit 6 [K03950]
  NDUFA7 (112909652): NADH dehydrogenase [ubiquinone] 1 alpha subcomplex subunit 7 [K03951]
  NDUFA8 (112927842): NADH dehydrogenase [ubiquinone] 1 alpha subcomplex subunit 8 [K03952]
  NDUFA9 (112917371): NADH dehydrogenase [ubiquinone] 1 alpha subcomplex subunit 9, mitochondrial [K03953]
  NDUFA10 (112908750): NADH dehydrogenase [ubiquinone] 1 alpha subcomplex subunit 10, mitochondrial [K03954]
  NDUFAB1 (112908301): acyl carrier protein, mitochondrial [K03955]
  NDUFA11 (112911844): NADH dehydrogenase [ubiquinone] 1 alpha subcomplex subunit 11 [K03956]
  NDUFB1 (112909583): NADH dehydrogenase [ubiquinone] 1 beta subcomplex subunit 1 [K03957]
  112921738: NADH dehydrogenase [ubiquinone] 1 beta subcomplex subunit 1 [K03957]
  NDUFB2 (112906994): NADH dehydrogenase [ubiquinone] 1 beta subcomplex subunit 2, mitochondrial [K03958]
  NDUFB3 (112922878): NADH dehydrogenase [ubiquinone] 1 beta subcomplex subunit 3 [K03959]
  NDUFB4 (112913474): NADH dehydrogenase [ubiquinone] 1 beta subcomplex subunit 4 [K03960]
  NDUFB5 (112926224): NADH dehydrogenase [ubiquinone] 1 beta subcomplex subunit 5, mitochondrial [K03961]
  NDUFB6 (112927561): NADH dehydrogenase [ubiquinone] 1 beta subcomplex subunit 6 [K03962]
  NDUFB7 (112908162): NADH dehydrogenase [ubiquinone] 1 beta subcomplex subunit 7 [K03963]
  NDUFB8 (112914900): NADH dehydrogenase [ubiquinone] 1 beta subcomplex subunit 8, mitochondrial [K03964]
  NDUFB9 (112915972): NADH dehydrogenase [ubiquinone] 1 beta subcomplex subunit 9 [K03965]
  NDUFB10 (112909101): NADH dehydrogenase [ubiquinone] 1 beta subcomplex subunit 10 [K03966]
  NDUFC1 (112931904): NADH dehydrogenase [ubiquinone] 1 subunit C1, mitochondrial [K03967]
  NDUFC2 (112928610): NADH dehydrogenase [ubiquinone] 1 subunit C2 [K03968]
  C1QA (112930176): complement C1q subcomponent subunit A [K03986]
  C1QB (112930158): complement C1q subcomponent subunit B [K03987]
  C1QC (112930142): complement C1q subcomponent subunit C [K03988]
  C5 (112923109): complement C5 isoform X1 [K03994]
  C6 (112933547): complement component 6 [K03995]
  C7 (112933527): complement component 7 [K03996]
  C8A (112926022): complement component 8 subunit alpha [K03997]
  C8B (112926021): complement component 8 subunit beta [K03998]
  C8G (112906897): complement component 8 subunit gamma [K03999]
  C9 (112933534): complement component 9 [K04000]
  PRKACA (112908063): cAMP-dependent protein kinase catalytic subunit alpha [K04345; EC 2.7.11.11]
  PRKACB (112924478): cAMP-dependent protein kinase catalytic subunit beta isoform X1 [K04345; EC 2.7.11.11]
  PPP3CA (112908364): serine/threonine-protein phosphatase 2B catalytic subunit alpha isoform isoform X1 [K04348; EC 3.1.3.16]
  PPP3CB (112924308): serine/threonine-protein phosphatase 2B catalytic subunit beta isoform isoform X1 [K04348; EC 3.1.3.16]
  PPP3CC (112926818): serine/threonine-protein phosphatase 2B catalytic subunit gamma isoform isoform X1 [K04348; EC 3.1.3.16]
  MAPK1 (112907501): mitogen-activated protein kinase 1 [K04371; EC 2.7.11.24]
  MAPK3 (112929340): mitogen-activated protein kinase 3 [K04371; EC 2.7.11.24]
  ATF4 (112934037): cyclic AMP-dependent transcription factor ATF-4 [K04374]
  IL1A (112916648): interleukin 1 alpha [K04383]
  RAC1 (112910012): ras-related C3 botulinum toxin substrate 1 [K04392]
  CASP9 (112929772): caspase-9 isoform X1 [K04399; EC 3.4.22.62]
  MAPK9 (112911881): mitogen-activated protein kinase 9 isoform X1 [K04440; EC 2.7.11.24]
  MAPK8 (112913098): mitogen-activated protein kinase 8 isoform X1 [K04440; EC 2.7.11.24]
  MAPK10 (112919676): mitogen-activated protein kinase 10 isoform X1 [K04440; EC 2.7.11.24]
  MAPK14 (112913931): mitogen-activated protein kinase 14 isoform X1 [K04441; EC 2.7.11.24]
  MAPK13 (112913932): mitogen-activated protein kinase 13 isoform X1 [K04441; EC 2.7.11.24]
  MAPK12 (112935862): mitogen-activated protein kinase 12 [K04441; EC 2.7.11.24]
  MAPK11 (112935863): mitogen-activated protein kinase 11 [K04441; EC 2.7.11.24]
  ATF2 (112916383): cyclic AMP-dependent transcription factor ATF-2 isoform X1 [K04450]
  DDIT3 (112922347): DNA damage-inducible transcript 3 protein [K04452]
  IL1B (112916797): interleukin-1 beta [K04519]
  SOD1 (112909262): superoxide dismutase [Cu-Zn] [K04565; EC 1.15.1.1]
  112925944: caspase 12 [K04741; EC 3.4.22.-]
  CACNA1B (112911427): voltage-dependent N-type calcium channel subunit alpha-1B [K04849]
  CACNA1C (112917426): voltage-dependent L-type calcium channel subunit alpha-1C isoform X1 [K04850]
  CACNA1D (112910069): voltage-dependent L-type calcium channel subunit alpha-1D isoform X1 [K04851]
  CACNA1F (112907237): voltage-dependent L-type calcium channel subunit alpha-1F isoform X1 [K04853]
  CACNA1S (112934538): voltage-dependent L-type calcium channel subunit alpha-1S [K04857]
  ITPR1 (112913302): inositol 1,4,5-trisphosphate receptor type 1 [K04958]
  ITPR2 (112917203): inositol 1,4,5-trisphosphate receptor type 2 [K04959]
  ITPR3 (112913900): inositol 1,4,5-trisphosphate receptor type 3 isoform X1 [K04960]
  RYR1 (112928307): LOW QUALITY PROTEIN: ryanodine receptor 1 [K04961]
  RYR2 (112927407): ryanodine receptor 2 [K04962]
  RYR3 (112919843): ryanodine receptor 3 [K04963]
  GRIN1 (112911422): glutamate receptor ionotropic, NMDA 1 isoform X1 [K05208]
  GRIN2A (112923309): glutamate receptor ionotropic, NMDA 2A [K05209]
  GRIN2B (112917264): glutamate receptor ionotropic, NMDA 2B [K05210]
  GRIN2C (112920657): glutamate receptor ionotropic, NMDA 2C [K05211]
  GRIN2D (112931519): glutamate receptor ionotropic, NMDA 2D [K05212]
  GRIN3A (112930769): glutamate receptor ionotropic, NMDA 3A isoform X1 [K05213]
  GRIN3B (112935511): glutamate receptor ionotropic, NMDA 3B [K05214]
  IL6 (112915865): interleukin-6 [K05405]
  PRNP (112930073): major prion protein [K05634]
  LAMC1 (112921712): laminin subunit gamma-1 [K05635]
  FYN (112925186): tyrosine-protein kinase Fyn [K05703; EC 2.7.10.2]
  VDAC1 (112917061): voltage-dependent anion-selective channel protein 1 isoform X1 [K05862]
  SLC25A6 (112908953): ADP/ATP translocase 3 [K05863]
  SLC25A5 (112910590): ADP/ATP translocase 2 [K05863]
  SLC25A31 (112931611): ADP/ATP translocase 4 [K05863]
  SLC25A4 (112934741): ADP/ATP translocase 1 [K05863]
  CREB1 (112922611): cyclic AMP-responsive element-binding protein 1 isoform X1 [K05870]
  PRKCD (112910129): protein kinase C delta type isoform X1 [K06068; EC 2.7.11.13]
  PPP3R2 (112930770): calcineurin subunit B type 2 [K06268]
  PPP3R1 (112934379): calcineurin subunit B type 1 [K06268]
  CAV1 (112929872): caveolin 1 [K06278]
  NCAM2 (112917669): neural cell adhesion molecule 2 isoform X1 [K06491]
  NCAM1 (112925991): neural cell adhesion molecule 1 isoform X1 [K06491]
  PSMD9 (112935183): 26S proteasome non-ATPase regulatory subunit 9 [K06693]
  TUBAL3 (112907429): tubulin alpha chain-like 3 [K07374]
  112907504: tubulin alpha-3 chain-like [K07374]
  112907570: tubulin alpha-3 chain [K07374]
  112911068: tubulin alpha chain [K07374]
  112916319: LOW QUALITY PROTEIN: spliceosome-associated protein 49-like [K07374]
  TUBA8 (112917444): tubulin alpha-8 chain [K07374]
  112921105: tubulin alpha-1C chain-like isoform X1 [K07374]
  TUBA1C (112921106): tubulin alpha-1C chain [K07374]
  112922521: tubulin alpha-1B chain [K07374]
  112922524: tubulin alpha-4A chain [K07374]
  112934546: tubulin alpha-8 chain [K07374]
  TUBB2B (112907400): tubulin beta-2A chain-like [K07375]
  TUBB2A (112907410): tubulin beta chain-like [K07375]
  TUBB4B (112911411): tubulin beta-4B chain isoform X1 [K07375]
  TUBB4A (112911823): LOW QUALITY PROTEIN: tubulin beta-4A chain [K07375]
  TUBB (112913571): tubulin beta chain [K07375]
  TUBB3 (112924650): tubulin beta-3 chain [K07375]
  TUBB6 (112925302): tubulin beta-6 chain [K07375]
  TUBB1 (112932261): tubulin beta-1 chain [K07375]
  RAC2 (112929159): ras-related C3 botulinum toxin substrate 2 [K07860]
  CYBA (112924621): cytochrome b-245, alpha polypeptide [K08009]
  NCF2 (112921810): neutrophil cytosolic factor 2 [K08010]
  NCF1 (112934122): neutrophil cytosolic factor 1 [K08011]
  NCF4 (112929094): neutrophil cytosolic factor 4 [K08012]
  CYCS (112915706): cytochrome c [K08738]
  112916549: LOW QUALITY PROTEIN: cytochrome c, testis-specific-like [K08738]
  EIF2AK3 (112916653): eukaryotic translation initiation factor 2-alpha kinase 3 [K08860; EC 2.7.11.1]
  CREB5 (112915694): cyclic AMP-responsive element-binding protein 5 [K09047]
  CREB3L2 (112908881): cyclic AMP-responsive element-binding protein 3-like protein 2 [K09048]
  CREB3L4 (112918871): cyclic AMP-responsive element-binding protein 3-like protein 4 isoform X1 [K09048]
  CREB3L1 (112924095): cyclic AMP-responsive element-binding protein 3-like protein 1 [K09048]
  CREB3 (112930843): cyclic AMP-responsive element-binding protein 3 isoform X1 [K09048]
  CREB3L3 (112935546): cyclic AMP-responsive element-binding protein 3-like protein 3 [K09048]
  ATF6B (112913633): cyclic AMP-dependent transcription factor ATF-6 beta isoform X1 [K09049]
  EGR1 (112921965): early growth response protein 1 [K09203]
  HSPA5 (112927875): endoplasmic reticulum chaperone BiP [K09490; EC 5.6.1.10]
  STIP1 (112924324): stress-induced-phosphoprotein 1 [K09553]
  PPIF (112924865): peptidyl-prolyl cis-trans isomerase F, mitochondrial [K09565; EC 5.2.1.8]
  KIF5B (112921588): kinesin-1 heavy chain [K10396; EC 5.6.1.3]
  KIF5A (112922341): kinesin heavy chain isoform X1 [K10396; EC 5.6.1.3]
  KIF5C (112926866): kinesin heavy chain [K10396; EC 5.6.1.3]
  KLC4 (112914003): kinesin light chain 4 [K10407]
  KLC2 (112924226): kinesin light chain 2 [K10407]
  KLC1 (112930295): kinesin light chain 1 isoform X1 [K10407]
  KLC3 (112931259): kinesin light chain 3 isoform X1 [K10407]
  NDUFB11 (112907284): NADH dehydrogenase [ubiquinone] 1 beta subcomplex subunit 11, mitochondrial [K11351]
  NDUFA12 (112930692): NADH dehydrogenase [ubiquinone] 1 alpha subcomplex subunit 12 [K11352]
  NDUFA13 (112912796): NADH dehydrogenase [ubiquinone] 1 alpha subcomplex subunit 13 [K11353]
  CCL5 (112918099): C-C motif chemokine 5 [K12499]
  CAV2 (112929900): caveolin 2 [K12958]
  CAV3 (112933680): caveolin 3 [K12959]
  VDAC2 (112927770): voltage-dependent anion-selective channel protein 2 [K15040]
  VDAC3 (112916160): voltage-dependent anion-selective channel protein 3 isoform X1 [K15041]
  112929965: LOW QUALITY PROTEIN: voltage-dependent anion-selective channel protein 3-like [K15041]
  MCU (112924193): calcium uniporter protein, mitochondrial isoform X1 [K20858]
  CYBB (112929967): NADPH oxidase 2 [K21421; EC 1.-.-.-]

This pathway is Prion disease - Vulpes vulpes (red fox).
KEGG pathway vvp05020
Class: Human Diseases > Neurodegenerative disease
